One subsystem of EMBL GEMs Flavobacterium terrae DSM 18829, a genome-scale metabolic model of Flavobacterium terrae DSM 18829: 4 reactions and 3 genes.
The model file names no subsystems; reactions are grouped by the subsystem or pathway that their identifiers have in BiGG, VMH, KEGG or MetaCyc, so a group may be only a fragment of its pathway.

reaction | equation | compartment | EC | gene rule | PMID
Acetate kinase | Acetate + ATP ⇌ Acetyl phosphate + ADP | cytosol | 2.7.2.15 | WP_073310262.1 | -
Acetyl-CoA synthetase | Acetate + ATP + CoA → Acetyl-CoA + AMP + Diphosphate | cytosol | 6.2.1.1 | WP_073310618.1 | -
Aldose reductase (acetol) | Acetol + H+ + NADPH → (S)-Propane-1,2-diol + NADP+ | cytosol | - | - | -
(S)-Malate:(acceptor) oxidoreductase | FAD + L-Malate → FADH2 + Oxaloacetate | cytosol | 1.1.5.4 | WP_073309229.1 | -

Subsystem: Pyruvate metabolism